Glutamine biosynthesis in Duganella dendranthematis AF9R3

Genome GCF_012849375.1 (Betaproteobacteria); 6 of 6 orthologous groups present.

- GdhA, Glutamate dehydrogenase (COG0334; EC 1.4.1.2;EC 1.4.1.4): HH213_RS21620 (WP_110848467.1, 431 aa)
- GlnA, Glutamine synthetase (COG0174; EC 6.3.1.2): HH213_RS07960 (WP_110845385.1, 456 aa), HH213_RS07990 (WP_169111897.1, 456 aa), HH213_RS17525 (WP_110847087.1, 471 aa)
- GltB1, Glutamate synthase domain 1 (COG0067; EC 1.4.1.13): HH213_RS10410 (WP_169112200.1, 1574 aa)
- GltB2, Glutamate synthase domain 2 (COG0069; EC 1.4.1.13): HH213_RS10410 (WP_169112200.1, 1574 aa)
- GltB3, Glutamate synthase domain 3 (COG0070; EC 1.4.1.13): HH213_RS10410 (WP_169112200.1, 1574 aa)
- GltD, NADPH-dependent glutamate synthase small chain (COG0493; EC 1.4.1.13): HH213_RS10405 (WP_169112199.1, 487 aa), HH213_RS11880 (WP_169112377.1, 681 aa), HH213_RS16805 (WP_169112960.1, 455 aa)
